A KEGG organism pathway
Organism: Chroicocephalus ridibundus (black-headed gull) (Eukaryotes > Animals > Birds > other Neoaves)
Derived from the reference map by orthology, which does not show that the pathway is active here.
Only part of this genome's gene assignments is listed here.

Interactions and regulation (reference wiring, genes placed by orthology):
  ATM phosphorylates BRCA1.
  BRCA1 binds BRIP1, BARD1, PALB2 and ABRAXAS1.
  BRCA1 is linked to BRCA2 and SEM1 (relation type not given).
  BRIP1 binds TOPBP1.
  BRCA2 binds SEM1.
  PALB2 binds BRCA2.
  RAD50 binds MRE11.
  RAD50 is linked to NBN (relation type not given).
  BABAM1 binds BABAM2, BRCC3 and ABRAXAS1.
  BABAM1 is linked to UIMC1 (relation type not given).

Genes:
  PNPT1 (134513950): polyribonucleotide nucleotidyltransferase [K00962; EC 2.7.7.8]
  CDK1 (134517140): cyclin-dependent kinase 1 [K02087; EC 2.7.11.22, 2.7.11.23]
  134509243: cyclin-dependent kinase 2 [K02206; EC 2.7.11.22]
  MCM5 (134510329): DNA replication licensing factor MCM5 [K02209; EC 5.6.2.3]
  MCM4 (134511968): DNA replication licensing factor MCM4 [K02212; EC 5.6.2.3]
  CHEK1 (134524953): serine/threonine-protein kinase CHEK1 [K02216; EC 2.7.11.1]
  POLD2 (134526618): DNA polymerase delta subunit 2 [K02328]
  MCM2 (134521670): DNA replication licensing factor MCM2 [K02540; EC 5.6.2.3]
  MCM3 (134512450): DNA replication licensing factor MCM3 [K02541; EC 5.6.2.3]
  MCM6 (134519020): DNA replication licensing factor MCM6 [K02542; EC 5.6.2.3]
  RAD1 (134508555): cell cycle checkpoint protein [K02830; EC 3.1.11.2]
  TOP3A (134519966): DNA topoisomerase III [K03165; EC 5.6.2.1]
  TOP3B (134523098): DNA topoisomerase III [K03165; EC 5.6.2.1]
  POLD3 (134512459): DNA polymerase delta subunit 3 [K03504]
  POLD4 (134514389): DNA polymerase delta subunit 4 [K03505]
  RAD51 (134515233): (RefSeq) DNA repair protein RAD51 homolog 1 [K04482]
  ATM (134513536): serine-protein kinase ATM [K04728; EC 2.7.11.1]
  ATR (134516948): serine/threonine-protein kinase ATR [K06640; EC 2.7.11.1]
  CHEK2 (134522903): serine/threonine-protein kinase CHEK2 [K06641; EC 2.7.11.1]
  RAD17 (134508888): cell cycle checkpoint protein [K06662]
  RPA1 (134518110): replication factor A1 [K07466]
  MLH1 (134511477): DNA mismatch repair protein MLH1 [K08734]
  MSH6 (134512611): DNA mismatch repair protein MSH6 [K08737]
  BRCA2 (134524555): (RefSeq) breast cancer type 2 susceptibility protein [K08775]
  MUS81 (134509516): crossover junction endonuclease MUS81 [K08991; EC 3.1.22.-]
  SLX4 (134519755): (RefSeq) structure-specific endonuclease subunit SLX4 isoform X1 [K10484]
  UBE2N (134510033): (RefSeq) ubiquitin-conjugating enzyme E2 N [K10580; EC 2.3.2.23]
  HERC2 (134518039): (RefSeq) E3 ubiquitin-protein ligase HERC2 isoform X1 [K10595; EC 2.3.2.26]
  BRCA1 (134524464): (RefSeq) breast cancer type 1 susceptibility protein isoform X1 [K10605; EC 2.3.2.27]
  RAD18 (134521668): (RefSeq) E3 ubiquitin-protein ligase RAD18 isoform X1 [K10627; EC 2.3.2.27]
  RNF8 (134512884): (RefSeq) E3 ubiquitin-protein ligase RNF8 isoform X1 [K10667; EC 2.3.2.27]
  BARD1 (134518957): (RefSeq) BRCA1-associated RING domain protein 1 isoform X1 [K10683]
  UBE2V2 (134511969): ubiquitin-conjugating enzyme E2 variant [K10704]
  UBE2V1 (134522338): ubiquitin-conjugating enzyme E2 variant [K10704]
  TOPBP1 (134511428): topoisomerase (DNA) II binding protein 1 [K10728]
  RECQL4 (134512306): ATP-dependent DNA helicase Q4 [K10730; EC 5.6.2.4]
  RPA2 (134525362): replication factor A2 [K10739]
  RPA3 (134511248): replication factor A3 [K10740]
  DNA2 (134517236): DNA replication ATP-dependent helicase/nuclease Dna2 [K10742; EC 5.6.2.3, 3.1.-.-]
  EXO1 (134513837): exonuclease 1 [K10746; EC 3.1.-.-]
  MRE11 (134513163): double-strand break repair protein MRE11 [K10865]
  RAD50 (134521975): DNA repair protein RAD50 [K10866; EC 3.6.-.-]
  NBN (134512105): nibrin [K10867]
  RAD51B (134514716): RAD51-like protein 1 [K10869]
  RAD51C (134518472): RAD51-like protein 2 [K10870]
  RAD51D (134518792): RAD51-like protein 3 [K10871]
  RAD54L (134519342): DNA repair and recombination protein RAD54 and RAD54-like protein [K10875; EC 5.6.2.-]
  RAD54B (134512125): DNA repair and recombination protein RAD54B [K10877; EC 5.6.2.-]
  XRCC2 (134511049): DNA-repair protein XRCC2 [K10879]
  XRCC3 (134514896): DNA-repair protein XRCC3 [K10880]
  SEM1 (134511238): 26 proteasome complex subunit DSS1 [K10881]
  FANCM (134515116): fanconi anemia group M protein [K10896]
  PALB2 (134519360): partner and localizer of BRCA2 [K10897]
  WRN (134515833): werner syndrome ATP-dependent helicase [K10900; EC 5.6.2.4]
  BLM (134521048): bloom syndrome protein [K10901; EC 5.6.2.4]
  RECQL5 (134523253): ATP-dependent DNA helicase Q5 [K10902; EC 5.6.2.4]
  HUS1 (134511550): HUS1 checkpoint protein [K10903]
  ATRIP (134521687): ATR interacting protein [K10905]
  RMI1 (134508151): RecQ-mediated genome instability protein 1 [K10990]
  RAD9A (134515073): cell cycle checkpoint control protein RAD9A [K10994; EC 3.1.11.2]
  134509967: histone H2A type 2-C [K11251]
  PDS5B (134514543): sister chromatid cohesion protein PDS5 [K11267]
  PDS5A (134515971): sister chromatid cohesion protein PDS5 [K11267]
  134509703: histone H5 [K11275]
  134509930: histone H1.10-like [K11275]
  134509931: histone H1.03-like [K11275]
  134509934: histone H1.01 [K11275]
  BRCC3 (134521007): (RefSeq) lys-63-specific deubiquitinase BRCC36 [K11864; EC 3.4.19.-]
  BABAM2 (134512855): (RefSeq) BRISC and BRCA1-A complex member 2 [K12173]
  PIF1 (134519798): ATP-dependent DNA helicase PIF1 [K15255; EC 5.6.2.3]
  GEN1 (134513579): holliday junction resolvase GEN1/YEN1 [K15338; EC 3.1.-.-]
  BRIP1 (134518847): fanconi anemia group J protein [K15362; EC 5.6.2.3]
  RMI2 (134519362): RecQ-mediated genome instability protein 2 [K15365]
  PIAS4 (134526358): (RefSeq) E3 SUMO-protein ligase PIAS4 [K16065; EC 2.3.2.27]
  ABRAXAS1 (134516703): BRCA1-A complex subunit Abraxas [K20774]
  UIMC1 (134521785): BRCA1-A complex subunit RAP80 [K20775]
  BABAM1 (134526304): (RefSeq) BRISC and BRCA1-A complex member 1 isoform X1 [K20776]
  RNF168 (134517325): (RefSeq) E3 ubiquitin-protein ligase RNF168 [K20779; EC 2.3.2.31]
  TP53BP1 (134521166): tumor suppressor p53-binding protein 1 [K20915]
  NSMCE2 (134512251): (RefSeq) E3 SUMO-protein ligase NSE2 [K22756; EC 2.3.2.-]
  FIGNL1 (134511757): fidgetin-like protein 1 [K22766; EC 5.6.2.-]
  SMC5 (134508717): structural maintenance of chromosomes protein 5 [K22803]
  SMC6 (134513576): structural maintenance of chromosomes protein 6 [K22804]
  SPIDR (134511965): DNA repair-scaffolding protein [K22806]
  NSMCE1 (134519899): (RefSeq) non-structural maintenance of chromosomes element 1 homolog [K22817; EC 2.3.2.27]
  134509790: non-structural maintenance of chromosomes element 3 [K22823]
  NSMCE4A (134516900): non-structural maintenance of chromosomes element 4 [K22825]
  ZSWIM7 (134518528): zinc finger SWIM domain-containing protein 7 [K25770]

This pathway is Homologous recombination - Chroicocephalus ridibundus (black-headed gull).
KEGG pathway crid03440
Class: Genetic Information Processing > Replication and repair
